Hippo signaling pathway - multiple species - Syngnathus scovelli (Gulf pipefish)
KEGG pathway sscv04392
Organism: Syngnathus scovelli (Gulf pipefish) (Eukaryotes > Animals > Fishes > other Teleostei)
Derived from the reference map by orthology, which does not show that the pathway is active here.
Class: Environmental Information Processing > Signal transduction

## Interactions and regulation (reference wiring, genes placed by orthology)
Key: -> activation, -| inhibition, => induced expression, =| repressed expression, --- binding, -+- dissociation, ..> indirect effect, -/- lost interaction, ... state change.
dchs2/dchs1b/125972495 [DCHS1_2] -> the complex of wwc1 + nf2b + frmd6/zgc:172136 (indirect effect)
rassf1/125977795 [RASSF1] -> stk3
stk3 -> lats2/lats1 (phosphorylation)
lats2/lats1 -| yap1/125982360 [YAP1] (phosphorylation)
rassf6 -| stk3
fat4 -> the complex of wwc1 + nf2b + frmd6/zgc:172136 (indirect effect)
csnk1e/125984142 [CSNK1E] -> the complex of wwc1 + nf2b + frmd6/zgc:172136 (indirect effect)
wwc1 -> the complex of sav1 + stk3 (indirect effect)
rassf4a/rassf2a -| stk3
wtip/ajuba/limd1a -| sav1; lats2/lats1
yap1/125982360 [YAP1] --- tead1b group (tead1b, tead3b, tead3a, 125970908 [TEAD], 125971276 [TEAD])
dchs2/dchs1b/125972495 [DCHS1_2] -> the complex of wwc1 + nf2b (indirect effect)
fat4 -> the complex of wwc1 + nf2b (indirect effect)
csnk1e/125984142 [CSNK1E] -> the complex of wwc1 + nf2b (indirect effect)
wwc1 -> the complex of sav1 + stk3 (indirect effect)
lats2/lats1 -| yap1/125982360 [YAP1]
pak1 -> tead1b group (indirect effect)

## Genes
pak1 (125972898): serine/threonine-protein kinase PAK 1 [K04409; EC 2.7.11.1]
stk3 (125987223): serine/threonine-protein kinase 3 isoform X1 [K04412]
lats2 (125973181): serine/threonine-protein kinase LATS2 [K08791; EC 2.7.11.1]
lats1 (125990122): serine/threonine-protein kinase LATS1 isoform X1 [K08791; EC 2.7.11.1]
125984142: casein kinase I [K08960; EC 2.7.11.1]
csnk1e (125991359): casein kinase I [K08960; EC 2.7.11.1]
tead1b (125967644): transcriptional enhancer factor TEF-1 isoform X1 [K09448]
125970908: transcriptional enhancer factor TEF-3-like [K09448]
125971276: transcriptional enhancer factor TEF-1-like [K09448]
tead3b (125977645): TEA domain family member 3 b [K09448]
tead3a (125989148): transcriptional enhancer factor TEF-5 [K09448]
rassf1 (125977116): Ras association domain-containing protein 1 [K09850]
125977795: Ras association domain-containing protein 1 [K09850]
rassf4a (125978399): Ras association domain-containing protein 2/4 [K09851]
rassf2a (125994446): Ras association domain-containing protein 2/4 [K09851]
rassf6 (125979531): Ras association domain-containing protein 6 [K09854]
dchs2 (125968379): protocadherin-16/23 [K16507]
125972495: protocadherin-16/23 [K16507]
dchs1b (125982265): protocadherin-16/23 [K16507]
fat4 (125986514): protocadherin Fat 4 [K16669]
wtip (125966819): LIM domain-containing protein [K16682]
ajuba (125972251): LIM domain-containing protein [K16682]
limd1a (125974800): LIM domain-containing protein [K16682]
nf2b (125982315): NF2, moesin-ezrin-radixin like (MERLIN) tumor suppressor b [K16684]
wwc1 (125982276): protein KIBRA [K16685]
sav1 (125981039): scaffold protein salvador [K16686]
yap1 (125972866): transcriptional coactivator YAP1 [K16687]
125982360: transcriptional coactivator YAP1 [K16687]
zgc:172136 (125978752): FERM domain-containing protein 1 [K16821]
frmd6 (125980998): FERM domain-containing protein 6 [K16822]
